MapMan bin: Protein homeostasis > proteolysis > metallopeptidase activities > M3-class metalloprotease
Species: Brassica napus
Database: MapMan bin assignment (PLAZA 5.0)
Identifier: 19.4.5.1
Parent bin: Protein homeostasis > proteolysis > metallopeptidase activities

Genes assigned to this bin (12):
- A03p04640
- C03p18990
- A03p16120
- C06p42370
- C03p60130
- A07p32460
- A07p34200
- C03p05320
- C06p38530
- C02p04530
- A06p32460
- A02p00550
